Phosphatidylethanolamine biosynthesis in Chitinophaga costaii

Class: Phospholipid metabolism. Proteins placed by automatic annotation (unreviewed entries).

Sub-pathway: phosphatidylethanolamine from CDP-diacylglycerol
Step 2 of 2: phosphatidylserine decarboxylase (EC 4.1.1.65). Genes: psd (GA0116948_102198, A0A1C4AMI4)
  a 1,2-diacyl-sn-glycero-3-phospho-L-serine + H(+) = a 1,2-diacyl-sn-glycero-3-phosphoethanolamine + CO2 [RHEA:20828]
